2710587.3 (emmamglass/ProbioticsAndWomensHealth): Lysine biosynthesis
Organism: Pseudomonas iridis
13 reactions and 25 genes.
The model file names no subsystems; reactions are grouped by the subsystem or pathway that their identifiers have in BiGG, VMH, KEGG or MetaCyc, so a group may be only a fragment of its pathway.
Identifiers like pkr:AYO71_08190 are KEGG genes, often of other species, which seem to stand in for this genome's matching genes.

1. N-Succinyl-LL-2,6-diaminoheptanedioate amidohydrolase (rxn01973_c), EC 3.5.1.18
   N-Succinyl-L-2,6-diaminopimelate + H2O ⇌ Succinate + LL-2,6-Diaminopimelate  (cytosol)
   Genes: pkr:AYO71_08190

2. DAPE (rxn27789_c), EC 5.1.1.7
   LL-2,6-Diaminopimelate ⇌ meso-2,6-Diaminopimelate  (cytosol)
   Genes: pkr:AYO71_01120 or pkr:AYO71_20825 or pman:OU5_1365

3. DAP-decarboxylase (rxn27788_c), EC 4.1.1.20
   meso-2,6-Diaminopimelate + H+ → L-Lysine + CO2  (cytosol)
   Genes: pkr:AYO71_01125

4. N6-(L-1,3-Dicarboxypropyl)-L-Lysine:Nad+ Oxidoreductase (L-Lysine-Forming) (rxn00510_c), EC 1.5.1.7
   Saccharopine + H2O + NAD ⇌ NADH + 2-Oxoglutarate + L-Lysine + H+  (cytosol)
   Genes: cmb:CSW64_16590

5. 2-Aminoadipic Aminotransferase (rxn17384_c), EC 2.6.1.39
   L-2-Aminoadipate + 2-Oxoglutarate ⇌ 2-Oxoadipate + L-Glutamate  (cytosol)
   Genes: sti:Sthe_2225 or kbs:EPA93_25850 or aar:Acear_1500 or pkr:AYO71_11485 or svt:SVTN_28890 or ctm:Cabther_A1999

6. N-Succinyl-L-2,6-Diaminoheptanedioate:2-Oxoglutarate Amino-Transferase (rxn03087_c), EC 2.6.1.17
   2-Oxoglutarate + N-Succinyl-L-2,6-diaminopimelate ⇌ L-Glutamate + N-Succinyl-L-2-amino-6-oxopimelate  (cytosol)
   Genes: pkr:AYO71_08230 or pke:DLD99_26355 or pkr:AYO71_25085

7. Succinyl-Coa:2,3,4,5-Tetrahydropyridine-2,6-Dicarboxylate N-Succinyltransferase (rxn03031_c), EC 2.3.1.117
   tetrahydrodipicolinate + H2O + Succinyl-CoA ⇌ N-Succinyl-L-2-amino-6-oxopimelate + CoA  (cytosol)
   Genes: pkr:AYO71_08215 or slau:SLA_1436

8. Ll-Dap Aminotransferase (rxn24414_c), EC 2.6.1.83
   2-Oxoglutarate + LL-2,6-Diaminopimelate → H2O + L-Glutamate + H+ + tetrahydrodipicolinate  (cytosol)
   Genes: ncn:BZZ01_00930

9. (S)-2,3,4,5-tetrahydropyridine-2,6-dicarboxylate:NAD(P)+ oxidoreductase (rxn27816_c), EC 1.3.1.26
   NAD + tetrahydrodipicolinate ⇌ Dihydrodipicolinate + NADH + H+  (cytosol)
   Genes: pfk:PFAS1_07375

10. (S)-2,3,4,5-tetrahydropyridine-2,6-dicarboxylate:NAD(P)+ oxidoreductase (rxn27815_c), EC 1.3.1.26
   NADP + tetrahydrodipicolinate ⇌ NADPH + H+ + Dihydrodipicolinate  (cytosol)
   Genes: pfk:PFAS1_07375

11. Udp-N-Acetylmuramoyl-L-Alanyl-D-Glutamate:(L)-Meso-2,6-Diaminoheptanedioate Gamma-Ligase (Adp-Forming) (rxn02011_c), EC 6.3.2.13
   ATP + meso-2,6-Diaminopimelate + UDP-N-acetylmuramoyl-L-alanyl-D-glutamate → UDP-N-acetylmuramoyl-L-alanyl-D-gamma-glutamyl-meso-2-6-diaminopimelate + ADP + Phosphate + H+  (cytosol)
   Genes: pkr:AYO71_25275

12. UDP-N-acetylmuramoyl-L-alanyl-D-glutamyl-meso-2,6-diaminopimeloyl-D-alanyl-D-alanine synthetase (rxn13914_c), EC 6.3.2.10, 6.3.2.15
   Ala-Ala + UDP-N-acetylmuramoyl-L-alanyl-D-gamma-glutamyl-meso-2-6-diaminopimelate + ATP ⇌ UDP-N-acetylmuramoyl-L-alanyl-D-glutamyl-6-carboxy-L-lysyl-D-alanyl- D-alanine + ADP + Phosphate + H+  (cytosol)
   Genes: pkr:AYO71_25270 or net:Neut_0908 or hmo:HM1_1592 or halk:CUU95_12670

13. LysW:L-2-aminoadipate ligase (ADP-forming) (rxn16617_c), EC 6.3.2.-, 6.3.2.43
   C-terminal L-glutamo group(2-) + ATP + L-2-Aminoadipate ⇌ C-terminal-L-glutamyl-gamma-L-alpha-aminoadipate(3-) + ADP + Phosphate + H+  (cytosol)
   Genes: cari:FNU76_03420

Genes: sti:Sthe_2225, kbs:EPA93_25850, aar:Acear_1500, pkr:AYO71_11485, svt:SVTN_28890, ctm:Cabther_A1999, pkr:AYO71_25270, net:Neut_0908, hmo:HM1_1592, halk:CUU95_12670, pkr:AYO71_01125, pkr:AYO71_25275, pkr:AYO71_01120, pkr:AYO71_20825, pman:OU5_1365, pkr:AYO71_08190, pkr:AYO71_08215, slau:SLA_1436, pkr:AYO71_08230, pke:DLD99_26355, pkr:AYO71_25085, pfk:PFAS1_07375, cari:FNU76_03420, cmb:CSW64_16590, ncn:BZZ01_00930